Transport, Outer Membrane Porin in Mycobacterium mantenii DSM 45255
Subsystem of EMBL GEMs Mycobacterium mantenii DSM 45255, a genome-scale metabolic model of Mycobacterium mantenii DSM 45255. It holds 62 reactions and 2 genes.
The model file names no subsystems; reactions are grouped by the subsystem or pathway that their identifiers have in BiGG, VMH, KEGG or MetaCyc, so a group may be only a fragment of its pathway.

1. 3 hydroxyphenylacetic acid transport via diffusion extracellular to periplasm (3hoxpactex)
   3 Hydroxyphenylacetic acid [extracellular space] ⇌ 3 Hydroxyphenylacetic acid [periplasm]
   Genes: WP_083094435.1

2. LalaDgluMdapDala (pentapeptide) transport via diffusion (extracellular to periplasm) (4PEPTtex)
   L-alanine-D-glutamate-meso-2,6-diaminoheptanedioate-D-alanine [extracellular space] ⇌ L-alanine-D-glutamate-meso-2,6-diaminoheptanedioate-D-alanine [periplasm]

3. Acetate transport via diffusion (extracellular to periplasm) (ACtex)
   Acetate [extracellular space] ⇌ Acetate [periplasm]
   Genes: WP_083098094.1

4. GlcNAc-anhMurNAc transport via diffusion (extracellular to periplasm) (ANHGMtex)
   N-Acetyl-D-glucosamine(anhydrous)N-Acetylmuramic acid [extracellular space] ⇌ N-Acetyl-D-glucosamine(anhydrous)N-Acetylmuramic acid [periplasm]

5. Butanesulfonate transport via diffusion (extracellular to periplasm) (BUTSO3tex)
   Butanesulfonate [extracellular space] ⇌ Butanesulfonate [periplasm]
   Genes: WP_083098094.1

6. Butyrate transport via diffusion (extracellular to periplasm) (BUTtex)
   Butyrate (n-C4:0) [extracellular space] ⇌ Butyrate (n-C4:0) [periplasm]
   Genes: WP_083098094.1

7. Calcium (Ca+2) transport via diffusion (extracellular to periplasm) (CA2tex), EC 3.6.3.8
   Calcium [extracellular space] ⇌ Calcium [periplasm]
   Genes: WP_083098094.1

8. Cadmium (Cd+2) transport via diffusion (extracellular to periplasm) (CD2tex)
   Cadmium [extracellular space] ⇌ Cadmium [periplasm]
   Genes: WP_083098094.1

9. Chloride (Cl-1) transport via diffusion (extracellular to periplasm) (CLtex)
   Chloride [extracellular space] ⇌ Chloride [periplasm]
   Genes: WP_083098094.1

10. CO2 transport via diffusion (extracellular to periplasm) (CO2tex)
   CO2 [extracellular space] ⇌ CO2 [periplasm]
   Genes: WP_083098094.1

11. Cobalt (Co+2) transport via diffusion (extracellular to periplasm) (COBALT2tex)
   Co2+ [extracellular space] ⇌ Co2+ [periplasm]
   Genes: WP_083098094.1

12. L-carnitine transport via diffusion (extracellular to periplasm) (CRNtex)
   L-Carnitine [extracellular space] ⇌ L-Carnitine [periplasm]

13. Copper (Cu+2) transport via diffusion (extracellular to periplasm) (CU2tex)
   Cu2+ [extracellular space] ⇌ Cu2+ [periplasm]
   Genes: WP_083098094.1

14. Copper (Cu+1) transport via diffusion (extracellular to periplasm) (CUtex)
   Cu+ [extracellular space] ⇌ Cu+ [periplasm]
   Genes: WP_083098094.1

15. D-Alanine transport via diffusion (extracellular to periplasm) (DALAtex)
   D-Alanine [extracellular space] ⇌ D-Alanine [periplasm]

16. D-arabinose transport via diffusion (extracellular to periplasm) (DARBtex)
   D Arabinose [extracellular space] ⇌ D Arabinose [periplasm]
   Genes: WP_083094435.1

17. Decanoate transport via diffusion (extracellular to periplasm) (DCAtex)
   Decanoate (n-C10:0) [extracellular space] ⇌ Decanoate (n-C10:0) [periplasm]

18. Ethanesulfonate transport via diffusion (extracellular to periplasm) (ETHSO3tex)
   Ethanesulfonate [extracellular space] ⇌ Ethanesulfonate [periplasm]
   Genes: WP_083098094.1

19. Ethanol transport via diffusion (extracellular to periplasm) (ETOHtex)
   Ethanol [extracellular space] ⇌ Ethanol [periplasm]
   Genes: WP_083098094.1

20. Iron (II) transport via diffusion (extracellular to periplasm) (FE2tex)
   Fe2+ [extracellular space] ⇌ Fe2+ [periplasm]
   Genes: WP_083098094.1

21. Iron (III) transport via diffusion (extracellular to periplasm) (FE3tex)
   Fe3+ [extracellular space] ⇌ Fe3+ [periplasm]
   Genes: WP_083098094.1

22. Formate transport via diffusion (extracellular to periplasm) (FORtex)
   Formate [extracellular space] ⇌ Formate [periplasm]
   Genes: WP_083098094.1

23. D-galacturonate transport via diffusion (extracellular to periplasm) (GALURtex)
   D-Galacturonate [extracellular space] ⇌ D-Galacturonate [periplasm]
   Genes: WP_083098094.1

24. D-glucuronat transport via diffusion (extracellular to periplasm) (GLCURtex)
   D-Glucuronate [extracellular space] ⇌ D-Glucuronate [periplasm]
   Genes: WP_083098094.1

25. Glycine betaine transport via diffusion (extracellular to periplasm) (GLYBtex)
   Glycine betaine [extracellular space] ⇌ Glycine betaine [periplasm]

26. Glycerol transport via diffusion (extracellular to periplasm) (GLYCtex)
   Glycerol [extracellular space] ⇌ Glycerol [periplasm]
   Genes: WP_083098094.1

27. Glutathione transport via diffusion (extracellular to periplasm) (GTHRDtex)
   Reduced glutathione [extracellular space] ⇌ Reduced glutathione [periplasm]

28. H2O transport via diffusion (extracellular to periplasm) (H2Otex)
   H2O [extracellular space] ⇌ H2O [periplasm]
   Genes: WP_083098094.1 (can also be spontaneous)

29. Hydrogen transport via diffusion (extracellular to periplasm) (H2tex)
   H2 [extracellular space] ⇌ H2 [periplasm]
   Genes: WP_083098094.1

30. 3-hydroxycinnamic acid transport via diffusion (extracellular to periplasm) (HCINNMtex)
   3-hydroxycinnamic acid [extracellular space] ⇌ 3-hydroxycinnamic acid [periplasm]

31. 3-(3-hydroxyphenyl)propionate transport via diffusion (extracellular to periplasm) (HPPPNtex)
   3-(3-hydroxy-phenyl)propionate [extracellular space] ⇌ 3-(3-hydroxy-phenyl)propionate [periplasm]

32. Proton transport via diffusion (extracellular to periplasm) (Htex)
   H+ [extracellular space] ⇌ H+ [periplasm]
   Genes: WP_083098094.1

33. Hypoxanthine transport via diffusion (extracellular to periplasm) (HYXNtex)
   Hypoxanthine [extracellular space] ⇌ Hypoxanthine [periplasm]
   Genes: WP_083098094.1

34. L-isoleucine transport via diffusion (extracellular to periplasm) (ILEtex)
   L-Isoleucine [extracellular space] ⇌ L-Isoleucine [periplasm]
   Genes: WP_083098094.1

35. Isethionate transport via diffusion (extracellular to periplasm) (ISETACtex)
   Isethionic acid [extracellular space] ⇌ Isethionic acid [periplasm]
   Genes: WP_083098094.1

36. Potassium transport via diffusion (extracellular to periplasm) (Ktex)
   Potassium [extracellular space] ⇌ Potassium [periplasm]
   Genes: WP_083098094.1

37. L-leucine transport via diffusion (extracellular to periplasm) (LEUtex)
   L-Leucine [extracellular space] ⇌ L-Leucine [periplasm]
   Genes: WP_083098094.1

38. Methanol transport via diffusion (extracellular to periplasm) (MEOHtex)
   Methanol [extracellular space] ⇌ Methanol [periplasm]
   Genes: WP_083098094.1

39. Magnesium (Mg+2) transport via diffusion (extracellular to periplasm) (MG2tex)
   Magnesium [extracellular space] ⇌ Magnesium [periplasm]
   Genes: WP_083098094.1

40. Manganese (Mn+2) transport via diffusion (extracellular to periplasm) (MNtex)
   Mn2+ [extracellular space] ⇌ Mn2+ [periplasm]
   Genes: WP_083098094.1

41. Molybdate transport via diffusion (extracellular to periplasm) (MOBDtex)
   Molybdate [extracellular space] ⇌ Molybdate [periplasm]
   Genes: WP_083098094.1

42. Methanesulfonate transport via diffusion (extracellular to periplasm) (MSO3tex)
   Methanesulfonate [extracellular space] ⇌ Methanesulfonate [periplasm]
   Genes: WP_083098094.1

43. Nitrious oxide transport via diffusion (extracellular to periplasm) (N2Otex)
   Nitrous oxide [extracellular space] ⇌ Nitrous oxide [periplasm]

44. Sodium transport via diffusion (extracellular to periplasm) (NAtex)
   Sodium [extracellular space] ⇌ Sodium [periplasm]
   Genes: WP_083098094.1

45. Ammonia transport via diffusion (extracellular to periplasm) (NH4tex)
   Ammonium [extracellular space] ⇌ Ammonium [periplasm]
   Genes: WP_083098094.1 (can also be spontaneous)

46. Nickel transport via diffusion (extracellular to periplasm) (NI2tex)
   Nickel [extracellular space] ⇌ Nickel [periplasm]
   Genes: WP_083098094.1

47. Nitrite transport via diffusion (extracellular to periplasm) (NO2tex)
   Nitrite [extracellular space] ⇌ Nitrite [periplasm]
   Genes: WP_083098094.1

48. Nitrate transport via diffusion (extracellular to periplasm) (NO3tex)
   Nitrate [extracellular space] ⇌ Nitrate [periplasm]
   Genes: WP_083098094.1

49. Nitric oxide transport via diffusion (extracellular to periplasm) (NOtex)
   Nitric oxide [extracellular space] ⇌ Nitric oxide [periplasm]

50. Octanoate transport via diffusion (extracellular to periplasm) (OCTAtex)
   Octanoate (n-C8:0) [extracellular space] ⇌ Octanoate (n-C8:0) [periplasm]

51. Phosphate transport via diffusion (extracellular to periplasm) (PItex)
   Phosphate [extracellular space] ⇌ Phosphate [periplasm]
   Genes: WP_083098094.1

52. Propionate transport via diffusion (PPAtex)
   Propionate (n-C3:0) [extracellular space] ⇌ Propionate (n-C3:0) [periplasm]
   Genes: WP_083098094.1

53. L-proline transport via diffusion (extracellular to periplasm) (PROtex)
   L-Proline [extracellular space] ⇌ L-Proline [periplasm]

54. Putrescine transport via diffusion (extracellular to periplasm) (PTRCtex)
   Putrescine [extracellular space] ⇌ Putrescine [periplasm]

55. Pyridoxamine transport via diffusion (extracellular) (PYDAMtex)
   Pyridoxamine [extracellular space] ⇌ Pyridoxamine [periplasm]

56. Pyruvate transport via diffusion (extracellular to periplasm) (PYRtex)
   Pyruvate [extracellular space] ⇌ Pyruvate [periplasm]
   Genes: WP_083098094.1

57. Shikimate transport via diffusion (extracellular to periplasm) (SKMtex)
   Shikimate [extracellular space] ⇌ Shikimate [periplasm]

58. Sulfate transport via diffusion (extracellular to periplasm) (SO4tex)
   Sulfate [extracellular space] ⇌ Sulfate [periplasm]
   Genes: WP_083098094.1

59. Sulfoaceate transport via diffusion (extracellular to periplasm) (SULFACtex)
   Sulfoacetate [extracellular space] ⇌ Sulfoacetate [periplasm]
   Genes: WP_083098094.1

60. Taurine transport via diffusion (extracellular to periplasm) (TAURtex)
   Taurine [extracellular space] ⇌ Taurine [periplasm]
   Genes: WP_083098094.1

61. L-valine transport via diffusion (extracellular to periplasm) (VALtex)
   L-Valine [extracellular space] ⇌ L-Valine [periplasm]
   Genes: WP_083098094.1

62. Zinc (Zn+2) transport via diffusion (extracellular to periplasm) (Zn2tex)
   Zinc [extracellular space] ⇌ Zinc [periplasm]
   Genes: WP_083098094.1

Genes: WP_083094435.1, WP_083098094.1